MapMan bin: Carbohydrate metabolism > starch metabolism > granule initiation > initiation factor (MFP1)
Species: Secale cereale
Database: MapMan bin assignment (PLAZA 5.0)
Identifier: 3.2.1.4
Parent bin: Carbohydrate metabolism > starch metabolism > granule initiation

Genes assigned to this bin (4):
GWHGASIY038664 GWHGASIY001538 GWHGASIY038667 GWHGASIY008234
